# Amino sugar and nucleotide sugar metabolism - Spiroplasma platyhelix
KEGG pathway splt00520
Organism: Spiroplasma platyhelix (Prokaryotes > Bacteria > Mycoplasmatota > Spiroplasma)
Genes are placed on KEGG's reference pathway by orthology. The organism may not use every step.
Class: Metabolism > Glycan biosynthesis and metabolism

GDP-Man biosynthesis, Fru-6P => GDP-Man (module M01000, partly present)
1) D-Fructose 6-phosphate <=> D-Mannose 6-phosphate. D-Mannose 6-phosphate <=> D-Fructose 6-phosphate (R00772, EC 5.3.1.8). Catalysed by mannose-6-phosphate isomerase: manA (SPLAT_v1c03220).
2) D-Mannose 6-phosphate <=> D-Mannose 1-phosphate (R01818, EC 5.4.2.8). Catalysed by phosphomannomutase / phosphoglucomutase: SPLAT_v1c04980.
3) D-Mannose 1-phosphate <=> GDP-mannose. Reaction R00885. No gene is listed for this step.

Further reactions
* alpha-D-Glucose 6-phosphate <=> D-Glucose 1-phosphate. D-Glucose 1-phosphate <=> alpha-D-Glucose 6-phosphate (R00959, EC 5.4.2.2). Catalysed by phosphoglucomutase: manB (SPLAT_v1c05520); phosphomannomutase / phosphoglucomutase: SPLAT_v1c04980.
* D-Glucosamine 6-phosphate => D-Fructose 6-phosphate. D-Glucosamine 6-phosphate + H2O <=> D-Fructose 6-phosphate + Ammonia (R00765, EC 3.5.99.6). Catalysed by glucosamine-6-phosphate deaminase: nagB (SPLAT_v1c01610).
* N-Acetyl-D-glucosamine 6-phosphate => D-Glucosamine 6-phosphate. N-Acetyl-D-glucosamine 6-phosphate + H2O <=> D-Glucosamine 6-phosphate + Acetate (R02059, EC 3.5.1.25). Catalysed by N-acetylglucosamine-6-phosphate deacetylase: nagA (SPLAT_v1c01600).
* N-Acetyl-D-glucosamine => N-Acetyl-D-glucosamine 6-phosphate. Protein N(pi)-phospho-L-histidine + N-Acetyl-D-glucosamine <=> Protein histidine + N-Acetyl-D-glucosamine 6-phosphate (R05199, EC 2.7.1.193). Catalysed by sugar PTS system EIIA component: crr (SPLAT_v1c03810).
* N-Acetylmuramic acid 6-phosphate <=> N-Acetyl-D-glucosamine 6-phosphate. (R)-Lactate + N-Acetyl-D-glucosamine 6-phosphate <=> N-Acetylmuramic acid 6-phosphate + H2O (R08555, EC 4.2.1.126). Catalysed by N-acetylmuramic acid 6-phosphate etherase: murQ (SPLAT_v1c02730).
* N-Acetylmuramate => N-Acetylmuramic acid 6-phosphate. N-Acetylmuramate + Protein N(pi)-phospho-L-histidine <=> N-Acetylmuramic acid 6-phosphate + Protein histidine (R08559, EC 2.7.1.192). Catalysed by sugar PTS system EIIA component: crr; N-acetylmuramic acid PTS system EIICB component: murP (SPLAT_v1c02710).
* alpha-D-Glucose 6-phosphate <=> beta-D-Fructose 6-phosphate (R02740, EC 5.3.1.9). Catalysed by glucose-6-phosphate isomerase: pgi (SPLAT_v1c05420).
* alpha-D-Glucose 6-phosphate <=> D-Fructose 6-phosphate (R13199, EC 5.3.1.9). Catalysed by glucose-6-phosphate isomerase: pgi.
* D-Glucose => alpha-D-Glucose 6-phosphate. Protein N(pi)-phospho-L-histidine + D-Glucose <=> Protein histidine + alpha-D-Glucose 6-phosphate (R02738, EC 2.7.1.199). Catalysed by sugar PTS system EIIA component: crr; glucose PTS system EIICBA or EIICB component: ptsG (SPLAT_v1c00520).
